Type IVB secretion/DNA transfer system in Pseudoalteromonas phenolica KCTC 12086

Genome GCF_001444405.1 (Gammaproteobacteria); 1 of 7 orthologous groups present.

- DotG, Type IVB secretion/DNA transfer system protein DotG/IcmE, contains pentapeptide repeats (COG1357): PP2015_RS06340 (WP_058029471.1, 326 aa), PP2015_RS17075 (WP_058031448.1, 114 aa)
Not found in this genome: DotC (COG6034), DotD (COG6035), DotE (COG6036), DotF (COG6037), DotH (COG6038), DotN (COG6039)
